Pathway: Thiamine metabolism - Streptomyces malaysiensis HNM0141
KEGG pathway ssoi00730
Organism: Streptomyces malaysiensis HNM0141 (Prokaryotes > Bacteria > Actinomycetota > Streptomyces)
Genes are placed on KEGG's reference pathway by orthology. The organism may not use every step.
Class: Metabolism > Metabolism of cofactors and vitamins

## Thiamine biosynthesis, prokaryotes, AIR (+ DXP/glycine) => TMP/TPP (module M00895, partly present)
(1) Sulfur-carrier protein => Adenylyl-[sulfur-carrier protein]. Reaction R07459. No gene is listed for this step.
(2) Adenylyl-[sulfur-carrier protein] => Thiocarboxy-[sulfur-carrier protein]. Reaction R07461. No gene is listed for this step.
(3) New starting compound: Glycine => Iminoglycine. Glycine + Oxygen <=> Iminoglycine + Hydrogen peroxide (R07463, EC 1.4.3.19). Catalysed by glycine oxidase: thiO (I1A49_13360).
(4) 1-Deoxy-D-xylulose 5-phosphate + Iminoglycine + Thiocarboxy-[sulfur-carrier protein] => 2-[(2R,5Z)-2-Carboxy-4-methylthiazol-5(2H)-ylidene]ethyl phosphate. 1-Deoxy-D-xylulose 5-phosphate + Iminoglycine + Thiocarboxy-[sulfur-carrier protein] <=> 2-[(2R,5Z)-2-Carboxy-4-methylthiazol-5(2H)-ylidene]ethyl phosphate + Sulfur-carrier protein + 2 H2O (R10247, EC 2.8.1.10). Catalysed by thiazole synthase: I1A49_13370.
(5) 2-[(2R,5Z)-2-Carboxy-4-methylthiazol-5(2H)-ylidene]ethyl phosphate => 2-(2-Carboxy-4-methylthiazol-5-yl)ethyl phosphate. Reaction R09977. No gene is listed for this step.
(6) New starting compound: Aminoimidazole ribotide => 4-Amino-2-methyl-5-(phosphooxymethyl)pyrimidine. Aminoimidazole ribotide + S-Adenosyl-L-methionine <=> 4-Amino-2-methyl-5-(phosphooxymethyl)pyrimidine + 5'-Deoxyadenosine + L-Methionine + Formate + CO (R03472, EC 4.1.99.17). Catalysed by phosphomethylpyrimidine synthase: thiC (I1A49_23165).
(7) 4-Amino-2-methyl-5-(phosphooxymethyl)pyrimidine => 4-Amino-5-hydroxymethyl-2-methylpyrimidine diphosphate. ATP + 4-Amino-2-methyl-5-(phosphooxymethyl)pyrimidine <=> ADP + 4-Amino-5-hydroxymethyl-2-methylpyrimidine diphosphate (R04509, EC 2.7.4.7). Catalysed by hydroxymethylpyrimidine/phosphomethylpyrimidine kinase: thiD (I1A49_31320).
(8) 4-Amino-5-hydroxymethyl-2-methylpyrimidine diphosphate + 2-(2-Carboxy-4-methylthiazol-5-yl)ethyl phosphate => Thiamin monophosphate. 4-Amino-5-hydroxymethyl-2-methylpyrimidine diphosphate + 2-(2-Carboxy-4-methylthiazol-5-yl)ethyl phosphate <=> Thiamin monophosphate + Diphosphate + CO2 (R10712, EC 2.5.1.3). Catalysed by thiamine-phosphate pyrophosphorylase: I1A49_13345.
(9) Thiamin monophosphate => Thiamin diphosphate. ATP + Thiamin monophosphate <=> ADP + Thiamin diphosphate (R00617, EC 2.7.4.16). Catalysed by thiamine-monophosphate kinase: I1A49_31315.

## Thiamine salvage pathway, HMP/HET => TMP (module M00899, partly present)
(1) 5-(2-Hydroxyethyl)-4-methylthiazole => 4-Methyl-5-(2-phosphooxyethyl)thiazole. Reaction R04448. No gene is listed for this step.
(2) New starting compound: 4-Amino-5-hydroxymethyl-2-methylpyrimidine => 4-Amino-2-methyl-5-(phosphooxymethyl)pyrimidine. ATP + 4-Amino-5-hydroxymethyl-2-methylpyrimidine <=> ADP + 4-Amino-2-methyl-5-(phosphooxymethyl)pyrimidine (R03471, EC 2.7.1.49). Catalysed by hydroxymethylpyrimidine/phosphomethylpyrimidine kinase: thiD.
(3) 4-Amino-2-methyl-5-(phosphooxymethyl)pyrimidine => 4-Amino-5-hydroxymethyl-2-methylpyrimidine diphosphate. Reaction R04509 (thiD), as in step 7 of module M00895.
(4) 4-Amino-5-hydroxymethyl-2-methylpyrimidine diphosphate + 4-Methyl-5-(2-phosphooxyethyl)thiazole => Thiamin monophosphate. 4-Amino-5-hydroxymethyl-2-methylpyrimidine diphosphate + 4-Methyl-5-(2-phosphooxyethyl)thiazole <=> Diphosphate + Thiamin monophosphate (R03223, EC 2.5.1.3). Catalysed by thiamine-phosphate pyrophosphorylase: I1A49_13345.

## Further reactions
  Thiamin monophosphate => Thiamine. Thiamin monophosphate + H2O <=> Thiamine + Orthophosphate (R02135, EC 3.1.3.100). Catalysed by ribosome biogenesis GTPase / thiamine phosphate phosphatase: rsgA (I1A49_29535), rsgA (I1A49_33840).
  Thiamin diphosphate => Thiamin monophosphate. Thiamin diphosphate + H2O <=> Thiamin monophosphate + Orthophosphate (R00615, EC 3.6.1.-). Catalysed by ribosome biogenesis GTPase / thiamine phosphate phosphatase: rsgA.
  Thiamin diphosphate => Thiamin triphosphate. Thiamin diphosphate + ADP <=> Thiamin triphosphate + AMP (R11319, EC 2.7.4.3). Catalysed by adenylate kinase: I1A49_26410.
  Thiamine => 4-Amino-5-hydroxymethyl-2-methylpyrimidine + 5-(2-Hydroxyethyl)-4-methylthiazole. Thiamine + H2O <=> 4-Amino-5-hydroxymethyl-2-methylpyrimidine + 5-(2-Hydroxyethyl)-4-methylthiazole + H+ (R02133, EC 3.5.99.2). Catalysed by thiaminase (transcriptional activator TenA): I1A49_44140.
  4-Amino-5-aminomethyl-2-methylpyrimidine => 4-Amino-5-hydroxymethyl-2-methylpyrimidine. 4-Amino-5-aminomethyl-2-methylpyrimidine + H2O <=> 4-Amino-5-hydroxymethyl-2-methylpyrimidine + Ammonia (R09993, EC 3.5.99.2). Catalysed by thiaminase (transcriptional activator TenA): I1A49_44140.
  D-Glyceraldehyde 3-phosphate + Pyruvate => 1-Deoxy-D-xylulose 5-phosphate. Pyruvate + D-Glyceraldehyde 3-phosphate <=> 1-Deoxy-D-xylulose 5-phosphate + CO2 (R05636, EC 2.2.1.7). Catalysed by 1-deoxy-D-xylulose-5-phosphate synthase: I1A49_11235, I1A49_32655, I1A49_33255, I1A49_35595.
  [Enzyme]-cysteine + L-Cysteine => [Enzyme]-S-sulfanylcysteine. [Enzyme]-cysteine + L-Cysteine <=> [Enzyme]-S-sulfanylcysteine + L-Alanine (R07460, EC 2.8.1.7). Catalysed by cysteine desulfurase: I1A49_13590, I1A49_30935, I1A49_33100.
